Lipid IV(A) biosynthesis in Acinetobacter larvae

Class: Glycolipid biosynthesis. Proteins placed by automatic annotation (unreviewed entries).

Sub-pathway: lipid IV(A) from (3R)-3-hydroxytetradecanoyl-[acyl-carrier-protein] and UDP-N-acetyl-alpha-D-glucosamine
Step 1 of 6: acyl-[acyl-carrier-protein]--UDP-N-acetylglucosamine O-acyltransferase (EC 2.3.1.129). Genes: lpxA (BFG52_09980, A0A1B2M0E2)
  a (3R)-hydroxyacyl-[ACP] + UDP-N-acetyl-alpha-D-glucosamine = a UDP-3-O-[(3R)-3-hydroxyacyl]-N-acetyl-alpha-D-glucosamine + holo-[ACP] [RHEA:67812]
Step 2 of 6: UDP-3-O-acyl-N-acetylglucosamine deacetylase (EC 3.5.1.108). Genes: lpxC (BFG52_15730, A0A1B2M3A4)
  a UDP-3-O-[(3R)-3-hydroxyacyl]-N-acetyl-alpha-D-glucosamine + H2O = a UDP-3-O-[(3R)-3-hydroxyacyl]-alpha-D-glucosamine + acetate [RHEA:67816]
Step 4 of 6: UDP-2,3-diacylglucosamine diphosphatase (EC 3.6.1.54). Genes: lpxH (BFG52_06195, A0A1B2LYL8)
  UDP-2-N,3-O-bis[(3R)-3-hydroxytetradecanoyl]-alpha-D-glucosamine + H2O = 2-N,3-O-bis[(3R)-3-hydroxytetradecanoyl]-alpha-D-glucosaminyl 1-phosphate + UMP + 2 H(+) [RHEA:25213]
Step 6 of 6: tetraacyldisaccharide 4'-kinase (EC 2.7.1.130). Genes: lpxK (BFG52_06080, A0A1B2LYD0)
  a lipid A disaccharide + ATP = a lipid IVA + ADP + H(+) [RHEA:67840]
